Pathway: Thiamine metabolism - Mycoplasmopsis pulmonis
KEGG pathway mpu00730
Organism: Mycoplasmopsis pulmonis (Prokaryotes > Bacteria > Mycoplasmatota > Mycoplasmopsis)
The steps and any description are KEGG's general ones. This genome's genes are matched to them by orthology.
Class: Metabolism > Metabolism of cofactors and vitamins

## Reactions
  Adenylyl-[sulfur-carrier protein] => Thiocarboxy-[sulfur-carrier protein]. [Enzyme]-S-sulfanylcysteine + Adenylyl-[sulfur-carrier protein] + Reduced acceptor <=> AMP + Thiocarboxy-[sulfur-carrier protein] + [Enzyme]-cysteine + Acceptor (R07461, EC 2.8.1.4). Catalysed by tRNA uracil 4-sulfurtransferase: MYPU_7180.
  Thiamin monophosphate => Thiamine. Thiamin monophosphate + H2O <=> Thiamine + Orthophosphate (R02135, EC 3.1.3.100). Catalysed by ribosome biogenesis GTPase / thiamine phosphate phosphatase: MYPU_6840.
  Thiamin diphosphate => Thiamin monophosphate. Thiamin diphosphate + H2O <=> Thiamin monophosphate + Orthophosphate (R00615, EC 3.6.1.-). Catalysed by ribosome biogenesis GTPase / thiamine phosphate phosphatase: MYPU_6840.
  Thiamin diphosphate => Thiamin triphosphate. Thiamin diphosphate + ADP <=> Thiamin triphosphate + AMP (R11319, EC 2.7.4.3). Catalysed by adenylate kinase: MYPU_5670.
